dTDP-L-rhamnose biosynthesis

Organism: Phyllostachys edulis
Source: MosobambooCyc enzyme list, placed on PMN pathways by enzyme name (computationally predicted pathway/genome database)

Identifier: DTDPRHAMSYN-PWY
Pathway class: dTDP-sugar Biosynthesis
Evidence in the reference record: experimental

Summary (from the reference record of this pathway):
β-L-rhamnopyranose is a deoxysugar that functions as a building block of the glycan component of the lipopolysaccharide present in ECA, the enterobacterial common antigen, and of the O-antigens of many bacterial species [PMID 11114506, 14670712]. L-rhamnose is also a component of the plant cell wall pectic polysaccharides rhamnogalacturonan type I and rhamnogalacturonan type II and is present in diverse plant secondary metabolites including anthocyanins, flavonoids and triterpenoids. L-rhamnose has also been observed in archaebacteria. For example, it is the terminal saccharide of the tetrasaccharide attached to the surface (S)-layer glycoprotein Asn-498 of the halophilic archaeon Haloferax volcanii [PMID 22029420, 24194539, 24831810]. Some bacteria such as the actinomycete Saccharopolyspora spinosa also utilize β-L-rhamnopyranose as a component of secondary metabolites (see spinosyn A biosynthesis for an example) [PMID 11544225] [PMID 19126547]. Like most deoxysugars, β-L-rhamnopyranose is synthesized in the activated form of a nucleotide sugar - dTDP-β-L-rhamnose. However, at least in some plants, such as mung bean (Vigna radiata), both dTDP-β-L-rhamnose and UDP-β-L-rhamnose act as sugar donors for the rhamnosylation of flavonoids [PMID 13864832]. Biosynthesis starts with α-D-glucopyranose 1-phosphate, which is activated by dTTP and converted to dTDP-4-dehydro-6-deoxy-α-D-glucopyranose in two steps. The first enzyme of the pathway, RmlA (RfbA) (EC 2.7.7.24), catalyzes the transfer of a thymidylmonophosphate nucleotide to α-D-glucopyranose 1-phosphate [PMID 11053865]. The second enzyme, RmlB (EC 4.2.1.46), catalyzes the oxidation of the C4 hydroxyl group of the sugar, followed by dehydration [PMID 10666612, 11243820]. These two steps are common in the synthesis of many modified sugars used for O-antigen synthesis (see superpathway of dTDP-glucose-derived O-antigen building blocks biosynthesis). dTDP-4-dehydro-6-deoxy-α-D-glucopyranose is then converted to dTDP-4-dehydro-β-L-rhamnose by the action of RmlC (EC 5.1.3.13) [PMID 10089454, 10802738]. In most organisms this enzyme only participates in β-L-rhamnopyranose production, although in some streptomyces species it also participates in synthesis of dTDP-4-O-demethyl-β-L-noviose (see dTDP-4-O-demethyl-β-L-noviose biosynthesis) [PMID 15752721]. The final enzyme of this pathway, EC 1.1.1.133, dTDP-4-dehydrorhamnose reductase, reduces the carbon at the 4th position, resulting in β-L-rhamnopyranose [PMID 10666586]. The pathway is ubiquitous and highly conserved in both Gram-positive and Gram-negative bacteria. It is also found in plants, fungi, and lower eukaryotes [PMID 27009306]. The last two enzymatic activities (epimerase and reductase) are performed in plants by one bifunctional enzyme, NRS/ER [PMID 15020741].

Reactions in order:
1. D-glucopyranose 6-phosphate <=> α-D-glucopyranose 1-phosphate (EC 5.4.2.2; PHOSPHOGLUCMUT-RXN)
   enzyme: phosphoglucomutase, encoded by PH02Gene47348, PH02Gene09907, PH02Gene14975, PH02Gene21907, PH02Gene33635, PH02Gene15658, PH02Gene35802, PH02Gene40543, PH02Gene18458, PH02Gene44935, PH02Gene20393
2. dTTP + α-D-glucopyranose 1-phosphate + H+ => dTDP-α-D-glucose + diphosphate (EC 2.7.7.24; DTDPGLUCOSEPP-RXN)
   no enzyme is linked to this step in the database
3. dTDP-α-D-glucose => H2O + dTDP-4-dehydro-6-deoxy-α-D-glucopyranose (EC 4.2.1.46; DTDPGLUCDEHYDRAT-RXN)
   no enzyme is linked to this step in the database
4. dTDP-4-dehydro-6-deoxy-α-D-glucopyranose => dTDP-4-dehydro-β-L-rhamnose (EC 5.1.3.13; DTDPDEHYDRHAMEPIM-RXN)
   enzyme: dTDP-4-dehydrorhamnose 3,5-epimerase, encoded by PH02Gene01485, PH02Gene03342
5. dTDP-4-dehydro-β-L-rhamnose + NADPH + H+ => dTDP-β-L-rhamnose + NADP+ (EC 1.1.1.133; DTDPDEHYRHAMREDUCT-RXN)
   no enzyme is linked to this step in the database

Genes (13): PH02Gene47348, PH02Gene09907, PH02Gene14975, PH02Gene21907, PH02Gene33635, PH02Gene15658, PH02Gene35802, PH02Gene40543, PH02Gene18458, PH02Gene44935, PH02Gene20393, PH02Gene01485, PH02Gene03342
